L-methionine biosynthesis via de novo pathway in Epilithonimonas vandammei

Class: Amino-acid biosynthesis. Proteins placed by automatic annotation (unreviewed entries).

Sub-pathway: L-homocysteine from O-succinyl-L-homoserine
Step 1 of 1. Genes: metZ (EIB74_03415, A0A3G8YDT3)
  O-succinyl-L-homoserine + hydrogen sulfide = L-homocysteine + succinate [RHEA:27826]

Sub-pathway: L-homoserine from L-aspartate
Step 1 of 3: aspartate kinase (EC 2.7.2.4). Genes: EIB74_12535 (A0A3G8Y6S0)
  L-aspartate + ATP = 4-phospho-L-aspartate + ADP [RHEA:23776]
Step 1 of 3: aspartate kinase (EC 2.7.2.4); homoserine dehydrogenase (EC 1.1.1.3). Genes: EIB74_07520 (A0A3G8Y3E6)
  L-aspartate + ATP = 4-phospho-L-aspartate + ADP [RHEA:23776]
  L-homoserine + NAD(+) = L-aspartate 4-semialdehyde + NADH + H(+) [RHEA:15757]
  L-homoserine + NADP(+) = L-aspartate 4-semialdehyde + NADPH + H(+) [RHEA:15761]
Step 2 of 3: aspartate-semialdehyde dehydrogenase (EC 1.2.1.11). Genes: asd (EIB74_01660, A0A3G8XZQ2)
  L-aspartate 4-semialdehyde + phosphate + NADP(+) = 4-phospho-L-aspartate + NADPH + H(+) [RHEA:24284]
Step 3 of 3: homoserine dehydrogenase (EC 1.1.1.3). Genes: EIB74_03410 (A0A3G8Y0T3)
  L-homoserine + NAD(+) = L-aspartate 4-semialdehyde + NADH + H(+) [RHEA:15757]
  L-homoserine + NADP(+) = L-aspartate 4-semialdehyde + NADPH + H(+) [RHEA:15761]

Sub-pathway: L-methionine from L-homocysteine (MetH route)
Step 1 of 1: methionine synthase (EC 2.1.1.13). Genes: metH (EIB74_03425, A0A3G8Y1F6)
  (6S)-5-methyl-5,6,7,8-tetrahydrofolate + L-homocysteine = (6S)-5,6,7,8-tetrahydrofolate + L-methionine [RHEA:11172]
